N-acetylneuraminate degradation in Brevibacillus antibioticus

Class: Amino-sugar metabolism. Proteins placed by automatic annotation (unreviewed entries).

Sub-pathway: D-fructose 6-phosphate from N-acetylneuraminate
Step 5 of 5: glucosamine-6-phosphate deaminase (EC 3.5.99.6). Genes: nagB (E8L90_00415, A0A4U2Y129)
  alpha-D-glucosamine 6-phosphate + H2O = beta-D-fructose 6-phosphate + NH4(+) [RHEA:12172]
